One subsystem of 485880.11 (emmamglass/ProbioticsAndWomensHealth), a genome-scale metabolic model of Pseudomonas kurunegalensis: 15 reactions and 14 genes.
The model file names no subsystems; reactions are grouped by the subsystem or pathway that their identifiers have in BiGG, VMH, KEGG or MetaCyc, so a group may be only a fragment of its pathway.
The model names genes by KEGG entries, such as fri:FraEuI1c_5192. These are probably homologs, not this organism's own genes.

- Pyridoxol + NADP ⇌ Pyridoxal + NADPH + H+ in the cytosol. PYRIDOXINE-4-DEHYDROGENASE-RXN (EC 1.1.1.65), encoded by fri:FraEuI1c_5192 or sro:Sros_4507 or bur:Bcep18194_B2855.
- ATP + Pyridoxal ⇌ Pyridoxal phosphate + ADP + H+ in the cytosol. Rxnbwi-11.D (EC 2.7.1.35), encoded by ppg:PputGB1_5406.
- 4-(Phosphonooxy)-threonine + H2O → 4-Hydroxy-L-threonine + Phosphate in the cytosol. O-Phospho-4-hydroxy-L-threonine phospho-lyase (adding water) (EC 4.2.3.1), encoded by ppf:Pput_0696 or ppu:PP_1471.
- H2O + NAD + D-Erythrose4-phosphate ⇌ 4-Phosphoerythronate + NADH + 2 H+ in the cytosol. D-erythrose 4-phosphate:NAD+ oxidoreductase (EC 1.2.1.72), encoded by ppg:PputGB1_5013.
- NAD + 4-Phosphoerythronate ⇌ 2-Oxo-3-hydroxy-4-phosphobutanoate + NADH + H+ in the cytosol. 4-phospho-D-erythronate:NAD+ 2-oxidoreductase (EC 1.1.1.290), encoded by ppt:PPS_1680.
- 4-(Phosphonooxy)-threonine + 2-Oxoglutarate ⇌ 2-Oxo-3-hydroxy-4-phosphobutanoate + L-Glutamate in the cytosol. O-Phospho-4-hydroxy-L-threonine:2-oxoglutarate aminotransferase (EC 2.6.1.52), encoded by ppud:DW66_1698.
- ATP + Pyridoxol ⇌ ADP + H+ + Pyridoxine phosphate in the cytosol. 2.7.1.35 (Plastidal) (EC 2.7.1.-), encoded by ppg:PputGB1_5406.
- O2 + Pyridoxine phosphate → Pyridoxal phosphate + H2O2 in the cytosol. 1.4.3.5 (Plastidal), encoded by pput:L483_25790.
- PM + ATP ⇌ Pyridoxamine phosphate + ADP + H+ in the cytosol. 2.7.1.35 (Plastidal), encoded by ppg:PputGB1_5406.
- H2O + O2 + Pyridoxamine phosphate → NH3 + Pyridoxal phosphate + H2O2 in the cytosol. 1.4.3.5 (Plastidal), encoded by pput:L483_25790.
- O2 + Pyridoxol → H2O2 + Pyridoxal in the cytosol. Pyridoxine:oxygen oxidoreductase (deaminating) (EC 1.1.3.12, 1.4.3.5), encoded by pput:L483_25790.
- PM + H2O + O2 → NH3 + H2O2 + Pyridoxal in the cytosol. Pyridoxamine:oxygen oxidoreductase (deaminating) (EC 1.4.3.5), encoded by pput:L483_25790.
- NAD + 4-(Phosphonooxy)-threonine ⇌ 2-Amino-3-oxo-4-phosphonooxybutyrate + NADH + H+ in the cytosol. NAD-dependent threonine 4-phosphate dehydrogenase (EC 1.1.1.262), encoded by ppuh:B479_02490 or rhj:HZY79_12550.
- H+ + 2-Amino-3-oxo-4-phosphonooxybutyrate → CO2 + 3-Amino-2-oxopropyl phosphate in the cytosol. rxn05116, encoded by ppuh:B479_02490 or rhj:HZY79_12550.
- 3-Amino-2-oxopropyl phosphate + 1-deoxy-D-xylulose5-phosphate → Pyridoxine phosphate + 2 H2O + Phosphate + H+ in the cytosol. pyridoxine 5'-phosphate synthase (EC 2.6.99.2), encoded by ppuh:B479_21115 or ctt:CtCNB1_0984.

Genes: fri:FraEuI1c_5192, sro:Sros_4507, bur:Bcep18194_B2855, ppf:Pput_0696, ppu:PP_1471, ppg:PputGB1_5013, ppuh:B479_21115, ctt:CtCNB1_0984, ppud:DW66_1698, ppg:PputGB1_5406, ppt:PPS_1680, pput:L483_25790, ppuh:B479_02490, rhj:HZY79_12550

Subsystem: Vitamin B6 metabolism